A KEGG organism pathway
Organism: Haloferax larsenii (Prokaryotes > Archaea > Methanobacteriota > Haloferax)
Genes are placed on KEGG's reference pathway by orthology. The organism may not use every step.

Reaction sequence 1:
1. L-Aspartate => Iminoaspartate. L-Aspartate + Oxygen <=> Iminoaspartate + Hydrogen peroxide (R00481, EC 1.4.3.16). Catalysed by L-aspartate oxidase: KU306_00040. Alternatively: L-Aspartate + NAD+ <=> Iminoaspartate + NADH + H+ (R07410, EC 1.4.1.21). Catalysed by aspartate dehydrogenase: KU306_03860. Alternatively: L-Aspartate + NADP+ <=> Iminoaspartate + NADPH + H+ (R07407, EC 1.4.1.21). Catalysed by aspartate dehydrogenase: KU306_03860.
2. Iminoaspartate => Quinolinate. Quinolinate + 2 H2O + Orthophosphate <=> Iminoaspartate + Glycerone phosphate (R04292, EC 2.5.1.72). Catalysed by quinolinate synthase: nadA (KU306_00035).
3. Quinolinate => Nicotinate D-ribonucleotide. Nicotinate D-ribonucleotide + Diphosphate + CO2 <=> Quinolinate + 5-Phospho-alpha-D-ribose 1-diphosphate (R03348, EC 2.4.2.19). Catalysed by nicotinate-nucleotide pyrophosphorylase (carboxylating): nadC (KU306_00045).
4. Nicotinate D-ribonucleotide <=> Deamino-NAD+. ATP + Nicotinate D-ribonucleotide <=> Diphosphate + Deamino-NAD+ (R03005, EC 2.7.7.1). Catalysed by nicotinamide-nucleotide adenylyltransferase: KU306_08440.
5. Deamino-NAD+ => NAD+. ATP + Deamino-NAD+ + Ammonia <=> AMP + Diphosphate + NAD+ (R00189, EC 6.3.1.5). Catalysed by NAD+ synthase: KU306_03220.

Further reactions:
* 2,5-Dihydroxypyridine => N-Formylmaleamic acid. 2,5-Dihydroxypyridine + Oxygen <=> N-Formylmaleamic acid (R09125, EC 1.13.11.9). Catalysed by 2,5-dihydroxypyridine 5,6-dioxygenase: KU306_03805.
* Succinate semialdehyde => Succinate. Succinate semialdehyde + NAD+ + H2O <=> Succinate + NADH + H+ (R00713, EC 1.2.1.16). Catalysed by succinate-semialdehyde dehydrogenase / glutarate-semialdehyde dehydrogenase: KU306_03880, KU306_15575.
* Succinate semialdehyde => Succinate. Succinate semialdehyde + NADP+ + H2O <=> Succinate + NADPH + H+ (R00714, EC 1.2.1.16, 1.2.1.79). Catalysed by succinate-semialdehyde dehydrogenase / glutarate-semialdehyde dehydrogenase: KU306_03880, KU306_15575.
* Nicotinate D-ribonucleotide <=> Nicotinate. Nicotinate D-ribonucleotide + Diphosphate + ADP + Orthophosphate <=> Nicotinate + 5-Phospho-alpha-D-ribose 1-diphosphate + ATP + H2O + H+ (R01724, EC 6.3.4.21). Catalysed by nicotinate phosphoribosyltransferase: KU306_03540.
* Nicotinate D-ribonucleotide => Nicotinate D-ribonucleoside. Nicotinate D-ribonucleotide + H2O <=> Nicotinate D-ribonucleoside + Orthophosphate (R03346, EC 3.1.3.5). Catalysed by 5'/3'-nucleotidase: surE (KU306_11340), surE (KU306_18050).
* Nicotinamide D-ribonucleotide <=> NAD+. ATP + Nicotinamide D-ribonucleotide <=> Diphosphate + NAD+ (R00137, EC 2.7.7.1). Catalysed by nicotinamide-nucleotide adenylyltransferase: KU306_08440.
* NAD+ => NADP+. ATP + NAD+ <=> ADP + NADP+ (R00104, EC 2.7.1.23). Catalysed by NAD+ kinase: KU306_01350, KU306_08760.
* NAD+ => Nicotinamide. NAD+ + Histone N6-acetyl-L-lysine + H2O <=> Nicotinamide + Histone-L-lysine + O-Acetyl-ADP-ribose + H+ (R10633, EC 2.3.1.286). Catalysed by NAD-dependent protein deacetylase/lipoamidase: KU306_02085.
* NAD+ => Nicotinamide. NAD+ + Protein N6-acetyl-L-lysine + H2O <=> Nicotinamide + Protein lysine + O-Acetyl-ADP-ribose + H+ (R10634, EC 2.3.1.286). Catalysed by NAD-dependent protein deacetylase/lipoamidase: KU306_02085.
* Nicotinamide D-ribonucleotide => Nicotinate D-ribonucleotide. Nicotinamide D-ribonucleotide + H2O <=> Nicotinate D-ribonucleotide + Ammonia (R02322, EC 3.5.1.42). Catalysed by nicotinamide-nucleotide amidase: KU306_08155.
* Nicotinamide D-ribonucleotide => Nicotinamide-beta-riboside. Nicotinamide D-ribonucleotide + H2O <=> Nicotinamide-beta-riboside + Orthophosphate (R02323, EC 3.1.3.5). Catalysed by 5'/3'-nucleotidase: surE.

Name of this pathway: Nicotinate and nicotinamide metabolism - Haloferax larsenii
KEGG pathway hls00760
Class: Metabolism > Metabolism of cofactors and vitamins
